A KEGG organism pathway
Organism: Sphingomonas psychrotolerans (Prokaryotes > Bacteria > Alphaproteobacteria > Sphingomonas)
Genes are placed on KEGG's reference pathway by orthology. The organism may not use every step.

## Reaction sequence 1
Step 1: Pimeloyl-[acyl-carrier protein] => 8-Amino-7-oxononanoate. Pimeloyl-[acyl-carrier protein] + L-Alanine <=> 8-Amino-7-oxononanoate + Acyl-carrier protein + CO2 (R10124, EC 2.3.1.47). Catalysed by 8-amino-7-oxononanoate synthase: CVN68_08240, CVN68_00740.
Step 2: New starting compound: Pimeloyl-CoA => 8-Amino-7-oxononanoate. Pimeloyl-CoA + L-Alanine <=> 8-Amino-7-oxononanoate + CoA + CO2 (R03210, EC 2.3.1.47). Catalysed by 8-amino-7-oxononanoate synthase: CVN68_08240, CVN68_00740.
Step 3: 8-Amino-7-oxononanoate => 7,8-Diaminononanoate. S-Adenosyl-L-methionine + 8-Amino-7-oxononanoate <=> S-Adenosyl-4-methylthio-2-oxobutanoate + 7,8-Diaminononanoate (R03231, EC 2.6.1.62). Catalysed by adenosylmethionine---8-amino-7-oxononanoate aminotransferase: CVN68_08230.
Step 4: 7,8-Diaminononanoate => Dethiobiotin. ATP + 7,8-Diaminononanoate + CO2 <=> ADP + Orthophosphate + Dethiobiotin (R03182, EC 6.3.3.3). Catalysed by dethiobiotin synthetase: CVN68_08235.
Step 5: Dethiobiotin => Biotin. Dethiobiotin + Sulfur donor + 2 S-Adenosyl-L-methionine + 2 e- + 2 H+ <=> Biotin + 2 L-Methionine + 2 5'-Deoxyadenosine (R01078, EC 2.8.1.6). Catalysed by biotin synthase: bioB (CVN68_02385).

## Reaction sequence 2 (genes listed for only part of it)
Step 1: Malonyl-[acyl-carrier protein] => Malonyl-[acp] methyl ester. Reaction R09543. No gene is listed for this step.
Step 2: Malonyl-[acp] methyl ester => 3-Ketoglutaryl-[acp] methyl ester. Malonyl-[acp] methyl ester + Malonyl-[acyl-carrier protein] <=> 3-Ketoglutaryl-[acp] methyl ester + CO2 + Acyl-carrier protein (R10115, EC 2.3.1.179). Catalysed by 3-oxoacyl-[acyl-carrier-protein] synthase II: fabF (CVN68_05595).
Step 3: 3-Ketoglutaryl-[acp] methyl ester => 3-Hydroxyglutaryl-[acp] methyl ester. 3-Ketoglutaryl-[acp] methyl ester + NADPH + H+ <=> 3-Hydroxyglutaryl-[acp] methyl ester + NADP+ (R10116, EC 1.1.1.100). Catalysed by 3-oxoacyl-[acyl-carrier protein] reductase: CVN68_02615, fabG (CVN68_05610), CVN68_18135, CVN68_18180, CVN68_20050, CVN68_22405.
Step 4: 3-Hydroxyglutaryl-[acp] methyl ester => Enoylglutaryl-[acp] methyl ester. 3-Hydroxyglutaryl-[acp] methyl ester <=> Enoylglutaryl-[acp] methyl ester + H2O (R10117, EC 4.2.1.59). Catalysed by 3-hydroxyacyl-[acyl-carrier-protein] dehydratase: fabZ (CVN68_05305).
Step 5: Enoylglutaryl-[acp] methyl ester => Glutaryl-[acp] methyl ester. Enoylglutaryl-[acp] methyl ester + NADPH + H+ <=> Glutaryl-[acp] methyl ester + NADP+ (R10118, EC 1.3.1.10). Catalysed by enoyl-[acyl-carrier protein] reductase I: CVN68_11385.
Step 6: Glutaryl-[acp] methyl ester => 3-Ketopimeloyl-[acp] methyl ester. Glutaryl-[acp] methyl ester + Malonyl-[acyl-carrier protein] <=> 3-Ketopimeloyl-[acp] methyl ester + CO2 + Acyl-carrier protein (R10119, EC 2.3.1.179). Catalysed by 3-oxoacyl-[acyl-carrier-protein] synthase II: fabF.
Step 7: 3-Ketopimeloyl-[acp] methyl ester => 3-Hydroxypimeloyl-[acp] methyl ester. 3-Ketopimeloyl-[acp] methyl ester + NADPH + H+ <=> 3-Hydroxypimeloyl-[acp] methyl ester + NADP+ (R10120, EC 1.1.1.100). Catalysed by 3-oxoacyl-[acyl-carrier protein] reductase: CVN68_02615, fabG, CVN68_18135, CVN68_18180, CVN68_20050, CVN68_22405.
Step 8: 3-Hydroxypimeloyl-[acp] methyl ester => Enoylpimeloyl-[acp] methyl ester. 3-Hydroxypimeloyl-[acp] methyl ester <=> Enoylpimeloyl-[acp] methyl ester + H2O (R10121, EC 4.2.1.59). Catalysed by 3-hydroxyacyl-[acyl-carrier-protein] dehydratase: fabZ.
Step 9: Enoylpimeloyl-[acp] methyl ester => Pimeloyl-[acyl-carrier protein] methyl ester. Enoylpimeloyl-[acp] methyl ester + NADPH + H+ <=> Pimeloyl-[acyl-carrier protein] methyl ester + NADP+ (R10122, EC 1.3.1.10). Catalysed by enoyl-[acyl-carrier protein] reductase I: CVN68_11385.
Step 10: Pimeloyl-[acyl-carrier protein] methyl ester => Pimeloyl-[acyl-carrier protein]. Reaction R09725. No gene is listed for this step.

## Further reactions
  8-Amino-7-(carboxyamino)nonanoate => Dethiobiotin. 8-Amino-7-(carboxyamino)nonanoate + ATP <=> Dethiobiotin + ADP + Orthophosphate (R12934, EC 6.3.3.3). Catalysed by dethiobiotin synthetase: CVN68_08235.
  Biotin => Biotinyl-5'-AMP. ATP + Biotin <=> Diphosphate + Biotinyl-5'-AMP (R01074, EC 6.3.4.15). Catalysed by BirA family transcriptional regulator, biotin operon repressor / biotin---[acetyl-CoA-carboxylase] ligase: CVN68_04435.
  Biotinyl-5'-AMP => Holo-[carboxylase]. Biotinyl-5'-AMP + Apo-[carboxylase] <=> AMP + Holo-[carboxylase] (R05145, EC 6.3.4.15). Catalysed by BirA family transcriptional regulator, biotin operon repressor / biotin---[acetyl-CoA-carboxylase] ligase: CVN68_04435.

## Compounds on the reference map, across all species
L-Lysine; Urea; Biotin; 7,8-Diaminononanoate; Pimeloyl-CoA; 8-Amino-7-oxononanoate; Malonyl-[acyl-carrier protein]; Biotinyl-CoA; Dethiobiotin; Pimelate; Biocytin; Biotinyl-5'-AMP; Holo-[carboxylase]; Malonyl-[acp] methyl ester; Pimeloyl-[acyl-carrier protein]; Pimeloyl-[acyl-carrier protein] methyl ester; 3-Ketoglutaryl-[acp] methyl ester; 3-Hydroxyglutaryl-[acp] methyl ester; Enoylglutaryl-[acp] methyl ester; Glutaryl-[acp] methyl ester; 3-Ketopimeloyl-[acp] methyl ester; 3-Hydroxypimeloyl-[acp] methyl ester; Enoylpimeloyl-[acp] methyl ester; Bisnorbiotin; Tetranorbiotin; Biotin sulfoxide; Biotin sulfone; Long-chain acyl-[acyl-carrier protein]; 8-Amino-7-(carboxyamino)nonanoate

Name of this pathway: Biotin metabolism - Sphingomonas psychrotolerans
KEGG pathway sphc00780
Class: Metabolism > Metabolism of cofactors and vitamins

Biotin (vitamin H or vitamin B7) is the essential cofactor of biotin-dependent carboxylases, such as pyruvate carboxylase and acetyl-CoA carboxylase. Mammals cannot synthesize biotin, while in bacteria, fungi, and plants it is synthesized from pimelate thioester through different pathways. In E. coli and many organisms, pimelate thioester is derived from malonyl-ACP. The pathway starts with the methylation to malonyl-ACP methyl ester, followed by the fatty acid chain elongation cycle to form pimeloyl-ACP methyl ester, which is then demethylated to form pimeloyl-ACP. Pimeloyl-ACP is converted to biotin through the final four steps in the biotin bicyclic ring assembly, which are conserved among biotin-producing organisms. In B. subtilis, biotin is derived from pimeloyl-ACP formed by oxidative cleavage of long-chain acyl-ACPs. Some bacteria synthesize biotin from pimeloyl-CoA derived from pimelate. Biotin is covalently attached to biotin-dependent carboxylase by biotin protein ligase, also known as holocarboxylase synthase in mammals, to form an active holocarboxylase. After degradation of the biotinylated carboxylase into biocytin, it is further degraded by biotinidase to release free biotin, which is recycled in holocarboxylase synthesis. Biotin is catabolized by beta-oxidation of the valeric acid side chain or oxidation of sulfur in the heterocyclic ring.

## Modules complete in this genome
  Biotin biosynthesis, pimeloyl-ACP/CoA => biotin (M00123)

## Related pathways
  Fatty acid biosynthesis; Lysine degradation
